EMBL GEMs Deinococcus phoenicis 1P10ME: Galactose metabolism
Organism: Deinococcus phoenicis 1P10ME
6 reactions and 2 genes.
The model file names no subsystems; reactions are grouped by the subsystem or pathway that their identifiers have in BiGG, VMH, KEGG or MetaCyc, so a group may be only a fragment of its pathway.

reaction | equation | compartment | EC | gene rule | PMID
6PGALSZ: 6-phospho-beta-galactosidase | H2O + Lactose-6-phosphate => D-Glucose + D-Galactose 6-phosphate | cytosol | - | WP_034356935.1 | -
GAL6PI: Galactose-6-phosphate isomerase | D-Galactose 6-phosphate <=> D-Tagatose 6-phosphate | cytosol | - | - | -
GALT: Galactose 1 phosphate uridylyltransferase | Alpha-D-Galactose 1-phosphate + H+ + UTP <=> Diphosphate + UDPgalactose | cytosol | 2.7.7.64 | WP_034352994.1 | -
RAFGH: Raffinose galactohydrolase | H2O + Raffinose => D-Galactose + Sucrose | cytosol | 3.2.1.22 | - | -
GLCAASE3: Beta-glucuronidase (tryptophanyl) | H2O + Tryptophanyl-beta-D-glucuronide => D-Glucuronate + H+ + L-Tryptophan | cytosol | - | - | -
GLCURT: Glucuronosyltransferase (tryptophanyl) | L-Tryptophan + UDP-D-glucuronate <=> UDP + Tryptophanyl-beta-D-glucuronide | cytosol | - | - | -